Atrazine degradation in Coccidioides immitis (strain RS)
Subsystem of Path2Models BMID000000141846, a genome-scale metabolic model of Coccidioides immitis (strain RS). It holds 1 reaction and 1 gene.
The model assigns no subsystems; reactions are grouped by the KEGG pathway of their KEGG reaction, so a group may be only a fragment of its pathway. Arrows are two-way because the pipeline did not curate directions.

1. Urea amidohydrolase, EC 3.5.1.5
   2 H(+) + urea + H2O <-> CO(2) + 2 NH4(+)  (intracellular)
   Genes: CIMG_04935